Pathway: Cyanoamino acid metabolism - Candidatus Woesebacteria bacterium GW2011_GWF1_31_35
KEGG pathway wba00460
Organism: Candidatus Woesebacteria bacterium GW2011_GWF1_31_35 (Prokaryotes > Bacteria > Bacteria incertae sedis > Bacteria candidate phyla)
Derived from the reference map by orthology, which does not show that the pathway is active here.
Only part of this genome's gene assignments is listed here.
Class: Metabolism > Metabolism of other amino acids

[Reactions]
  Glycine <=> L-Serine. 5,10-Methylenetetrahydrofolate + Glycine + H2O <=> Tetrahydrofolate + L-Serine (R00945, EC 2.1.2.1). Catalysed by glycine hydroxymethyltransferase: UR17_C0001G0580.
